HADHB: predicted functional interactions
Reactome functional interaction network. Organism: Homo sapiens.

- HADHB has a predicted functional interaction (classifier score) with CPT1A (0.88), CYB5R3 (0.88), ECH1 (0.92), ECHS1 (0.94), ECI1 (0.89).